S-adenosyl-L-methionine biosynthesis in Oryza punctata

Class: Amino-acid biosynthesis. Proteins placed by automatic annotation (unreviewed entries).

Sub-pathway: S-adenosyl-L-methionine from L-methionine
Step 1 of 1: methionine adenosyltransferase (EC 2.5.1.6). Genes: OPUNC01G11970 (A0A0E0JHD7), OPUNC01G13300 (A0A0E0JHV3), OPUNC05G02320 (A0A0E0KY74)
  L-methionine + ATP + H2O = S-adenosyl-L-methionine + phosphate + diphosphate [RHEA:21080]
